AMP biosynthesis via salvage pathway in Psychroflexus sediminis

Class: Purine metabolism. Proteins placed by automatic annotation (unreviewed entries).

Sub-pathway: AMP from ADP
Step 1 of 1: adenylate kinase (EC 2.7.4.3). Genes: adk (SAMN04488027_103114, A0A1G7V7E2)
  AMP + ATP = 2 ADP [RHEA:12973]

Sub-pathway: AMP from adenine
Step 1 of 1: adenine phosphoribosyltransferase (EC 2.4.2.7). Genes: apt (SAMN04488027_104120, A0A1G7VSY3)
  AMP + diphosphate = 5-phospho-alpha-D-ribose 1-diphosphate + adenine [RHEA:16609]
